EMBL GEMs Carnobacterium inhibens subsp gilichinskyi WN1359: Oxidative Phosphorylation
Organism: Carnobacterium inhibens subsp gilichinskyi WN1359
10 reactions and 10 genes.
The model file names no subsystems; reactions are grouped by the subsystem or pathway that their identifiers have in BiGG, VMH, KEGG or MetaCyc, so a group may be only a fragment of its pathway.

1. Calcium transport via ABC system, EC 3.6.3.8
   ATP [cytosol] + H2O [cytosol] + Calcium [extracellular space] => ADP [cytosol] + Calcium [cytosol] + H+ [cytosol] + Phosphate [cytosol]
   Genes: WP_023176769.1

2. Glycerol-3-phosphate dehydrogenase (ubiquinone-8)
   Glycerol 3-phosphate + Ubiquinone-8 => Dihydroxyacetone phosphate + Ubiquinol-8  (cytosol)
   Genes: WP_023178330.1

3. Glycerol-3-phosphate dehydrogenase (menaquinone-8)
   Glycerol 3-phosphate + Menaquinone 8 => Dihydroxyacetone phosphate + Menaquinol 8  (cytosol)
   Genes: WP_023178330.1

4. Glycerol-3-phosphate dehydrogenase (demethylmenaquinone-8), EC 1.1.99.5
   2-Demethylmenaquinone 8 + Glycerol 3-phosphate => 2-Demethylmenaquinol 8 + Dihydroxyacetone phosphate  (cytosol)
   Genes: WP_023178330.1

5. Glucose dehydrogenase (ubiquinone-8 as acceptor) (periplasm)
   Ubiquinone-8 [cytosol] + D-Glucose [periplasm] + H2O [periplasm] => Ubiquinol-8 [cytosol] + D-Gluconate [periplasm] + H+ [periplasm]

6. NADPH Quinone Reductase (Ubiquinone-8)
   H+ + NADPH + Ubiquinone-8 => NADP+ + Ubiquinol-8  (cytosol)
   Genes: WP_023177086.1

7. NAD transhydrogenase, EC 1.6.1.3
   NAD+ + NADPH => NADH + NADP+  (cytosol)
   Genes: WP_043945699.1

8. Pyruvate oxidase
   H2O + Pyruvate + Ubiquinone-8 => Acetate + CO2 + Ubiquinol-8  (cytosol)
   Genes: WP_023177520.1

9. QRr
   H+ + NADPH + Ubiquinone => NADP+ + Ubiquinol  (cytosol)
   Genes: WP_023176710.1

10. Thioredoxin reductase (NADPH), EC 1.8.1.9
   H+ + NADPH + Oxidized thioredoxin => NADP+ + Reduced thioredoxin  (cytosol)
   Genes: WP_023176854.1 or WP_023177023.1 or WP_023179157.1 or WP_023179293.1